Coenzyme F0 biosynthesis in Sphingomonas jatrophae

Class: Cofactor biosynthesis. Proteins placed by automatic annotation (unreviewed entries).

Member: 5-amino-6-(D-ribitylamino)uracil--L-tyrosine 4-hydroxyphenyl transferase (EC 2.5.1.147); 7,8-didemethyl-8-hydroxy-5-deazariboflavin synthase (EC 4.3.1.32). Genes: SAMN05192580_0214 (A0A1I6JFY9), SAMN05192580_1585 (A0A1I6KCX4)
  5-amino-6-(D-ribitylamino)uracil + L-tyrosine + S-adenosyl-L-methionine = 5-amino-5-(4-hydroxybenzyl)-6-(D-ribitylimino)-5,6-dihydrouracil + 2-iminoacetate + 5'-deoxyadenosine + L-methionine + H(+) [RHEA:55200]
  5-amino-5-(4-hydroxybenzyl)-6-(D-ribitylimino)-5,6-dihydrouracil + S-adenosyl-L-methionine = 7,8-didemethyl-8-hydroxy-5-deazariboflavin + 5'-deoxyadenosine + L-methionine + NH4(+) + H(+) [RHEA:55204]
